FMN biosynthesis in Gordonia otitidis NBRC 100426

Class: Cofactor biosynthesis. Proteins placed by automatic annotation (unreviewed entries).

Sub-pathway: FMN from riboflavin (ATP route)
Step 1 of 1: riboflavin kinase (EC 2.7.1.26); FAD synthase (EC 2.7.7.2). Genes: ribC (GOOTI_087_00090, H5TK77)
  riboflavin + ATP = FMN + ADP + H(+) [RHEA:14357]
  FMN + ATP + H(+) = FAD + diphosphate [RHEA:17237]
